A KEGG organism pathway
Organism: Hymenobacter monticola (Prokaryotes > Bacteria > Bacteroidota > Hymenobacter)
Derived from the reference map by orthology, which does not show that the pathway is active here.

Genes
- MTP16_04775: DUF4981 domain-containing protein [K01190; EC 3.2.1.23]
- MTP16_08700: DUF4982 domain-containing protein [K01190; EC 3.2.1.23]
- MTP16_13770: DUF4981 domain-containing protein [K01190; EC 3.2.1.23]
- MTP16_13775: DUF4982 domain-containing protein [K01190; EC 3.2.1.23]
- MTP16_23845: DUF4982 domain-containing protein [K01190; EC 3.2.1.23]
- MTP16_23850: DUF4982 domain-containing protein [K01190; EC 3.2.1.23]
- MTP16_22950: beta-N-acetylhexosaminidase [K12373; EC 3.2.1.52]
- MTP16_13600: glycoside hydrolase N-terminal domain-containing protein [K15923; EC 3.2.1.51]
- MTP16_14425: N(4)-(beta-N-acetylglucosaminyl)-L-asparaginase [K01444; EC 3.5.1.26]
- MTP16_14830: hypothetical protein [K01201; EC 3.2.1.45]
- MTP16_14835: glucosylceramidase [K01201; EC 3.2.1.45]
- MTP16_14845: glucosylceramidase [K01201; EC 3.2.1.45]

Name of this pathway: Other glycan degradation - Hymenobacter monticola
KEGG pathway hmt00511
Class: Metabolism > Glycan biosynthesis and metabolism
